Organism: Marivita geojedonensis. Proteins placed by automatic annotation (unreviewed entries).

Other members. Genes: MGEO_12215 (A0A1X4NK33)

Pathway: urate degradation (purine metabolism) in Marivita geojedonensis.
